Protein homeostasis > autophagy > phagophore expansion > ATG12-ATG5-ATG16 conjugation system > ubiquitin-fold protein (ATG12)
Manihot esculenta, MapMan bin assignment (MapMan store resource 540)

Identifier: 19.3.3.3.1
Parent bin: Protein homeostasis > autophagy > phagophore expansion > ATG12-ATG5-ATG16 conjugation system

Genes assigned to this bin (1):
- LOC110625467 (ubiquitin-like protein ATG12)
